Lysine biosynthesis VI

Organism: Sesamum indicum
Source: Plant Reactome R-SIN-1119419; GO: obsolete L-lysine biosynthetic process via diaminopimelate (GO:0009089)

Inferred computationally, by protein orthology, from the curated rice pathway; names of forms and residue numbers follow that pathway's proteins.

Part of: Amino acid biosynthesis

Steps (the source gives no order; links and order are inferred where one step's product is used by another):

Reaction 1: dihydrodipicolinate synthase plastidic
Reaction: L-Aspartate 4-semialdehyde + PYR => 2,3-Dihydrodipicolinate + 2 H2O
Takes place in: plastid stroma
Catalysed by: LOC105170527, amine-lyase activity (EC 4.3.3)
Where:
  L-Aspartate 4-semialdehyde = L-aspartic 4-semialdehyde
  PYR = pyruvate
  2,3-Dihydrodipicolinate = (S)-2,3-dihydrodipicolinic acid
Next: step 2

Reaction 2: dihydrodipicolinate reductase plastidic
Reaction: 2,3-Dihydrodipicolinate + H+ + NAD(P)H => L-2,3,4,5-Tetrahydrodipicolinate + NAD(P)+
Takes place in: plastid stroma
Catalysed by: dihydrodipicolinate reductase, 4-hydroxy-tetrahydrodipicolinate reductase activity (EC 1.17.1.8)
Where:
  NAD(P)H = any of NADH, NADPH
  L-2,3,4,5-Tetrahydrodipicolinate = (S)-2,3,4,5-tetrahydrodipicolinate(2-)
  NAD(P)+ = any of NAD+, NADP+
  dihydrodipicolinate reductase = any of SIN_1005235, Homologues of dihydrodipicolinate reductase (LOC_OS03G02570.1)
  Homologues of dihydrodipicolinate reductase (LOC_OS03G02570.1) = any of SIN_1011987, CRR1
Follows, from another pathway: dihydrodipicolinate synthase (in Lysine biosynthesis I)
Next: step 3

Reaction 3: diaminopimelate aminotransferase plastidic
Reaction: L-2,3,4,5-Tetrahydrodipicolinate + L-Glu + H2O => LL-2,6-Diaminopimelate + 2OG
Takes place in: plastid stroma
Catalysed by: LOC105172820, transaminase activity (EC 2.6.1)
Where:
  L-Glu = L-glutamate(1-)
  LL-2,6-Diaminopimelate = LL-2,6-diaminopimelic acid
  2OG = 2-oxoglutarate(2-)
Follows, from another pathway: dihydrodipicolinate reductase (in Lysine biosynthesis I)

Reaction 4: aspartate kinase plastidic
Reaction: L-Asp + ATP => 4-Phospho-L-aspartate + ADP
Takes place in: plastid stroma
Catalysed by: aspartate kinase, aspartate kinase activity (EC 2.7.2.4)
Where:
  L-Asp = L-aspartate(1-)
  4-Phospho-L-aspartate = 4-phospho-L-aspartic acid
  aspartate kinase = any of Homologues of aspartokinase (LOC_OS03G63330.1), Homologues of bifunctional aspartokinase/homoserine dehydrogenase (LOC_OS08G25390.1)
  Homologues of aspartokinase (LOC_OS03G63330.1) = any of LOC105176227, SIN_1026416
  Homologues of bifunctional aspartokinase/homoserine dehydrogenase (LOC_OS08G25390.1) = any of SIN_1008852, SIN_1017268

Reaction 5: diaminopimelate decarboxylase plastidic
Reaction: H+ + meso-diaminopimelate => CO2 + L-Lys
Takes place in: plastid stroma
Catalysed by: SIN_1004545, diaminopimelate decarboxylase activity (EC 4.1.1.20)
Where:
  meso-diaminopimelate = meso-2,6-diaminopimelic acid
  L-Lys = L-lysinium(1+)

Genes (10): CRR1, LOC105170527, LOC105172820, LOC105176227, SIN_1004545, SIN_1005235, SIN_1008852, SIN_1011987, SIN_1017268, SIN_1026416